Tetrahydrofolate biosynthesis in Zoogloea ramigera

Class: Cofactor biosynthesis. Proteins placed by automatic annotation (unreviewed entries).

Sub-pathway: 7,8-dihydrofolate from 2-amino-4-hydroxy-6-hydroxymethyl-7,8-dihydropteridine diphosphate and 4-aminobenzoate
Step 2 of 2: tetrahydrofolate synthase (EC 6.3.2.17); dihydrofolate synthase (EC 6.3.2.12). Genes: folC (ZRA01_06010, A0A4Y4CNS4)
  (6S)-5,6,7,8-tetrahydrofolyl-(gamma-L-Glu)(n) + L-glutamate + ATP = (6S)-5,6,7,8-tetrahydrofolyl-(gamma-L-Glu)(n+1) + ADP + phosphate + H(+) [RHEA:10580]
  7,8-dihydropteroate + L-glutamate + ATP = 7,8-dihydrofolate + ADP + phosphate + H(+) [RHEA:23584]
  (6R)-5,10-methylenetetrahydrofolyl-(gamma-L-Glu)(n) + L-glutamate + ATP = (6R)-5,10-methylenetetrahydrofolyl-(gamma-L-Glu)(n+1) + ADP + phosphate + H(+) [RHEA:51912]
  10-formyltetrahydrofolyl-(gamma-L-Glu)(n) + L-glutamate + ATP = 10-formyltetrahydrofolyl-(gamma-L-Glu)(n+1) + ADP + phosphate + H(+) [RHEA:51904]

Sub-pathway: 5,6,7,8-tetrahydrofolate from 7,8-dihydrofolate
Step 1 of 1: dihydrofolate reductase (EC 1.5.1.3). Genes: folA (ZRA01_15580, A0A4Y4CR95)
  (6S)-5,6,7,8-tetrahydrofolate + NADP(+) = 7,8-dihydrofolate + NADPH + H(+) [RHEA:15009]

Not placed at a step:
Other members. Genes: folK (ZRA01_16870, A0A4Y4CVW4)
